Organism: Modicisalibacter ilicicola DSM 19980. Proteins placed by automatic annotation (unreviewed entries).

Sub-pathway: L-histidine from 5-phospho-alpha-D-ribose 1-diphosphate
Step 1 of 9: ATP phosphoribosyltransferase (EC 2.4.2.17). Genes: hisG (SAMN02745148_02817, A0A1M5C7D7)
  1-(5-phospho-beta-D-ribosyl)-ATP + diphosphate = 5-phospho-alpha-D-ribose 1-diphosphate + ATP [RHEA:18473]
Step 2 of 9: phosphoribosyl-ATP diphosphatase (EC 3.6.1.31). Genes: hisE (SAMN02745148_00841, A0A1M4V3C4)
  1-(5-phospho-beta-D-ribosyl)-ATP + H2O = 1-(5-phospho-beta-D-ribosyl)-5'-AMP + diphosphate + H(+) [RHEA:22828]
Step 3 of 9: phosphoribosyl-AMP cyclohydrolase (EC 3.5.4.19); phosphoribosyl-ATP diphosphatase (EC 3.6.1.31). Genes: hisI (SAMN02745148_01456, A0A1M4XHB2)
  1-(5-phospho-beta-D-ribosyl)-5'-AMP + H2O = 1-(5-phospho-beta-D-ribosyl)-5-[(5-phospho-beta-D-ribosylamino)methylideneamino]imidazole-4-carboxamide [RHEA:20049]
  1-(5-phospho-beta-D-ribosyl)-ATP + H2O = 1-(5-phospho-beta-D-ribosyl)-5'-AMP + diphosphate + H(+) [RHEA:22828]
Step 4 of 9: 1-(5-phosphoribosyl)-5-[(5-phosphoribosylamino)methylideneamino]imidazole-4-carboxamide isomerase (EC 5.3.1.16). Genes: hisA (SAMN02745148_03496, A0A1M5EEC3)
  1-(5-phospho-beta-D-ribosyl)-5-[(5-phospho-beta-D-ribosylamino)methylideneamino]imidazole-4-carboxamide = 5-[(5-phospho-1-deoxy-D-ribulos-1-ylimino)methylamino]-1-(5-phospho-beta-D-ribosyl)imidazole-4-carboxamide [RHEA:15469]
Step 5 of 9: imidazole glycerol-phosphate synthase (EC 4.3.2.10). Genes: hisF (SAMN02745148_03495, A0A1M5EDW5)
  5-[(5-phospho-1-deoxy-D-ribulos-1-ylimino)methylamino]-1-(5-phospho-beta-D-ribosyl)imidazole-4-carboxamide + L-glutamine = D-erythro-1-(imidazol-4-yl)glycerol 3-phosphate + 5-amino-1-(5-phospho-beta-D-ribosyl)imidazole-4-carboxamide + L-glutamate + H(+) [RHEA:24793]
Step 5 of 9: imidazole glycerol-phosphate synthase (EC 4.3.2.10); glutaminase (EC 3.5.1.2). Genes: hisH (SAMN02745148_03497, A0A1M5EEF2)
  5-[(5-phospho-1-deoxy-D-ribulos-1-ylimino)methylamino]-1-(5-phospho-beta-D-ribosyl)imidazole-4-carboxamide + L-glutamine = D-erythro-1-(imidazol-4-yl)glycerol 3-phosphate + 5-amino-1-(5-phospho-beta-D-ribosyl)imidazole-4-carboxamide + L-glutamate + H(+) [RHEA:24793]
  L-glutamine + H2O = L-glutamate + NH4(+) [RHEA:15889]
Step 6 of 9: imidazoleglycerol-phosphate dehydratase (EC 4.2.1.19). Genes: hisB (SAMN02745148_03498, A0A1M5EE29)
  D-erythro-1-(imidazol-4-yl)glycerol 3-phosphate = 3-(imidazol-4-yl)-2-oxopropyl phosphate + H2O [RHEA:11040]
Step 7 of 9: histidinol-phosphate transaminase (EC 2.6.1.9). Genes: hisC (SAMN02745148_03485, A0A1M5ECZ6)
  L-histidinol phosphate + 2-oxoglutarate = 3-(imidazol-4-yl)-2-oxopropyl phosphate + L-glutamate [RHEA:23744]
Step 9 of 9: histidinol dehydrogenase (EC 1.1.1.23). Genes: hisD (SAMN02745148_02816, A0A1M5C7E5)
  L-histidinol + 2 NAD(+) + H2O = L-histidine + 2 NADH + 3 H(+) [RHEA:20641]

Not placed at a step:
Other members. Genes: hisZ (SAMN02745148_00051, A0A1M4SBD3)

Pathway: L-histidine biosynthesis (amino-acid biosynthesis) in Modicisalibacter ilicicola DSM 19980.
